A KEGG organism pathway
Organism: Dyella telluris (Prokaryotes > Bacteria > other Gammaproteobacteria > Dyella)
Genes are placed on KEGG's reference pathway by orthology. The organism may not use every step.

[Genes]
fliE (H8F01_05440): flagellar hook-basal body complex protein FliE [K02408]
fliF (H8F01_05435): flagellar M-ring protein FliF [K02409]
fliG (H8F01_05430): flagellar motor switch protein FliG [K02410]
H8F01_05425: flagellar assembly protein FliH [K02411]
fliI (H8F01_05420): flagellar protein export ATPase FliI [K02412; EC 7.4.2.8]
fliJ (H8F01_05415): flagellar export protein FliJ [K02413]
H8F01_05410: flagellar hook-length control protein FliK [K02414]
H8F01_05405: flagellar basal body-associated FliL family protein [K02415]
fliM (H8F01_05400): flagellar motor switch protein FliM [K02416]
fliN (H8F01_05395): flagellar motor switch protein FliN [K02417]
fliO (H8F01_05390): flagellar biosynthetic protein FliO [K02418]
fliP (H8F01_05385): flagellar type III secretion system pore protein FliP [K02419]
fliQ (H8F01_05380): flagellar biosynthesis protein FliQ [K02420]
fliR (H8F01_05375): flagellar biosynthetic protein FliR [K02421]
flhA (H8F01_05365): flagellar biosynthesis protein FlhA [K02400]
flhB (H8F01_05370): flagellar biosynthesis protein FlhB [K02401]
flgA (H8F01_05540): flagellar basal body P-ring formation protein FlgA [K02386]
flgB (H8F01_05525): flagellar basal body rod protein FlgB [K02387]
flgC (H8F01_05520): flagellar basal body rod protein FlgC [K02388]
H8F01_05515: hypothetical protein [K02389]
H8F01_05510: flagellar hook protein FlgE [K02390]
flgF (H8F01_05505): flagellar basal-body rod protein FlgF [K02391]
flgG (H8F01_05500): flagellar basal-body rod protein FlgG [K02392]
flgH (H8F01_05495): flagellar basal body L-ring protein FlgH [K02393]
H8F01_05490: flagellar basal body P-ring protein FlgI [K02394]
flgJ (H8F01_05485): flagellar assembly peptidoglycan hydrolase FlgJ [K02395]
flgK (H8F01_05480): flagellar hook-associated protein FlgK [K02396]
flgL (H8F01_05475): flagellar hook-associated protein FlgL [K02397]
H8F01_05470: flagellin/flagellar hook associated protein [K02406]
fliD (H8F01_05465): flagellar filament capping protein FliD [K02407]
fliS (H8F01_05460): flagellar export chaperone FliS [K02422]
H8F01_05455: flagellar protein FliT [K02423]
motA (H8F01_03250): flagellar motor stator protein MotA [K02556]
H8F01_05330: flagellar motor protein [K02556]
motB (H8F01_03255): flagellar motor protein MotB [K02557]
motD (H8F01_05325): flagellar motor protein MotD [K02557]
flgM (H8F01_05545): flagellar biosynthesis anti-sigma factor FlgM [K02398]
H8F01_05550: flagellar protein FlgN [K02399]
rpoD (H8F01_09555): RNA polymerase sigma factor RpoD [K03086]
H8F01_05445: sigma-54-dependent Fis family transcriptional regulator [K10941]
H8F01_14240: RNA polymerase factor sigma-54 [K03092]
H8F01_05350: RNA polymerase sigma factor FliA [K02405]

Name of this pathway: Flagellar assembly - Dyella telluris
KEGG pathway dtl02040
Class: Cellular Processes > Cell motility
